MapMan bin: Cellular respiration > tricarboxylic acid cycle > isocitrate dehydrogenase heterodimer > regulatory component
Species: Salvia bowleyana
Database: MapMan bin assignment (PLAZA 5.0)
Identifier: 2.3.3.2
Parent bin: Cellular respiration > tricarboxylic acid cycle > isocitrate dehydrogenase heterodimer

Genes assigned to this bin (1):
- SalBow1G5148
